Sulfur metabolism - Acinetobacter yuyunsongii
KEGG pathway ayu00920
Organism: Acinetobacter yuyunsongii (Prokaryotes > Bacteria > other Gammaproteobacteria > Acinetobacter)
Projected from a reference pathway through KEGG orthologs, so not all of it need apply to this organism.
Only part of this genome's gene assignments is listed here.
Class: Metabolism > Energy metabolism

[Cysteine biosynthesis, serine => cysteine (module M00021, complete in this genome)]
(1) L-Serine => O-Acetyl-L-serine. L-Serine + Acetyl-CoA <=> O-Acetyl-L-serine + CoA (R00586, EC 2.3.1.30). Catalysed by serine O-acetyltransferase: cysE (ABLB98_08195).
(2) O-Acetyl-L-serine + Hydrogen sulfide => L-Cysteine. O-Acetyl-L-serine + Hydrogen sulfide <=> L-Cysteine + Acetate (R00897, EC 2.5.1.47). Catalysed by cysteine synthase: cysK (ABLB98_00880).

[Further reactions]
- Sulfate <=> Adenylyl sulfate. ATP + Sulfate <=> Diphosphate + Adenylyl sulfate (R00529, EC 2.7.7.4). Catalysed by sulfate adenylyltransferase subunit 2: cysD (ABLB98_04780).
- 3-(Methylthio)propanoyl-CoA => 3-(Methylthio)acryloyl-CoA. 3-(Methylthio)propanoyl-CoA + Acceptor <=> 3-(Methylthio)acryloyl-CoA + Reduced acceptor (R11130, EC 1.3.99.41). Catalysed by 3-(methylsulfanyl)propanoyl-CoA dehydrogenase: ABLB98_12485.
- Alkanesulfonate => Sulfite. Alkanesulfonate + Reduced FMN + Oxygen <=> Aldehyde + FMN + Sulfite + H2O (R07210, EC 1.14.14.5). Catalysed by alkanesulfonate monooxygenase: ssuD (ABLB98_00170).
- Dimethyl sulfone => Methanesulfonic acid. Dimethyl sulfone + 2 Reduced FMN + 2 Oxygen <=> Methanesulfonic acid + Formaldehyde + 2 FMN + 2 H2O (R10203, EC 1.14.14.35). Catalysed by dimethylsulfone monooxygenase: sfnG (ABLB98_13330).
- Methanesulfonic acid => Sulfite. Methanesulfonic acid + Reduced FMN + Oxygen <=> FMN + Sulfite + H2O + Formaldehyde (R10206, EC 1.14.14.34, 1.14.14.5). Catalysed by alkanesulfonate monooxygenase: ssuD.

[Other genes on the map]
- cysT (ABLB98_09170): sulfate/thiosulfate transport system permease protein [K02046]

[Modules complete in this genome]
- Cysteine biosynthesis, serine => cysteine (M00021)
